# Protein modification > phosphorylation > protein kinase (Haspin)

Organism: Beta vulgaris
Source: MapMan bin assignment (PLAZA 5.0)

Genes assigned to this bin (1):
- EL10Ac4g09547

Identifier: 18.4.11
Parent bin: Protein modification > phosphorylation
